UDP-N-acetyl-alpha-D-glucosamine biosynthesis in Janthinobacterium agaricidamnosum

Class: Nucleotide-sugar biosynthesis. Proteins placed by automatic annotation (unreviewed entries).

Sub-pathway: UDP-N-acetyl-alpha-D-glucosamine from N-acetyl-alpha-D-glucosamine 1-phosphate
Step 1 of 1: UDP-N-acetylglucosamine diphosphorylase (EC 2.7.7.23); glucosamine-1-phosphate N-acetyltransferase (EC 2.3.1.157). Genes: glmU (D9M09_26915, A0A3G2EFI2)
  N-acetyl-alpha-D-glucosamine 1-phosphate + UTP + H(+) = UDP-N-acetyl-alpha-D-glucosamine + diphosphate [RHEA:13509]
  alpha-D-glucosamine 1-phosphate + acetyl-CoA = N-acetyl-alpha-D-glucosamine 1-phosphate + CoA + H(+) [RHEA:13725]
